Adenosylcobalamin biosynthesis in Mycobacterium lehmannii

Class: Cofactor biosynthesis. Proteins placed by automatic annotation (unreviewed entries).

Sub-pathway: cob(II)yrinate a,c-diamide from precorrin-2 (aerobic route)
Step 9 of 10: hydrogenobyrinic acid a,c-diamide synthase (glutamine-hydrolyzing) (EC 6.3.5.9). Genes: cobB (AU192_24380, A0A117JLE7)
  hydrogenobyrinate + 2 L-glutamine + 2 ATP + 2 H2O = hydrogenobyrinate a,c-diamide + 2 L-glutamate + 2 ADP + 2 phosphate + 2 H(+) [RHEA:12544]

Sub-pathway: adenosylcobalamin from cob(II)yrinate a,c-diamide
Step 2 of 7: corrinoid adenosyltransferase (EC 2.5.1.17). Genes: AU192_04325 (A0A101A4W8)
  2 cob(II)alamin + reduced [electron-transfer flavoprotein] + 2 ATP = 2 adenosylcob(III)alamin + 2 triphosphate + oxidized [electron-transfer flavoprotein] + 3 H(+) [RHEA:28671]
  2 cob(II)yrinate a,c diamide + reduced [electron-transfer flavoprotein] + 2 ATP = 2 adenosylcob(III)yrinate a,c-diamide + 2 triphosphate + oxidized [electron-transfer flavoprotein] + 3 H(+) [RHEA:11528]
Step 5 of 7: adenosylcobinamide-phosphate guanylyltransferase (EC 2.7.7.62); adenosylcobinamide kinase (EC 2.7.1.156). Genes: AU192_12460 (A0A101AEI6)
  adenosylcob(III)inamide phosphate + GTP + H(+) = adenosylcob(III)inamide-GDP + diphosphate [RHEA:22712]
  adenosylcob(III)inamide + GTP = adenosylcob(III)inamide phosphate + GDP + H(+) [RHEA:15765]
  adenosylcob(III)inamide + ATP = adenosylcob(III)inamide phosphate + ADP + H(+) [RHEA:15769]
Step 7 of 7: adenosylcobinamide-GDP ribazoletransferase (EC 2.7.8.26). Genes: cobS (AU192_12470, A0A101ADX0)
  alpha-ribazole + adenosylcob(III)inamide-GDP = adenosylcob(III)alamin + GMP + H(+) [RHEA:16049]
  alpha-ribazole 5'-phosphate + adenosylcob(III)inamide-GDP = adenosylcob(III)alamin 5'-phosphate + GMP + H(+) [RHEA:23560]

Not placed at a step:
Other members. Genes: cobQ (AU192_24505, A0A101ACA1), AU192_11800 (A0A101ADW7), AU192_11835 (A0A101AE22), AU192_11840 (A0A101AEY8), AU192_11845 (A0A101AF09), AU192_11795 (A0A124EQQ7), cobD (AU192_12785, A0A124EQS4)
